Fatty Acid Metabolism in Paenirhodobacter enshiensis DW2 9
Subsystem of EMBL GEMs Paenirhodobacter enshiensis DW2 9, a genome-scale metabolic model of Paenirhodobacter enshiensis DW2 9. It holds 4 reactions.
The model file names no subsystems; reactions are grouped by the subsystem or pathway that their identifiers have in BiGG, VMH, KEGG or MetaCyc, so a group may be only a fragment of its pathway.

- ATP + 9 CoA + 7 FAD + 8 H2O + 8 NAD+ + Octadecenoate (n-C18:1) → 9 Acetyl-CoA + AMP + 7 FADH2 + 8 H+ + 8 NADH + Diphosphate in the cytosol. FAO10, no gene assigned.
- ATP + 8 CoA + 6 FAD + 7 H2O + Hexadecenoate (n-C16:1) + 7 NAD+ → 8 Acetyl-CoA + AMP + 6 FADH2 + 7 H+ + 7 NADH + Diphosphate in the cytosol. FAO11, no gene assigned.
- ATP + 8 CoA + 7 FAD + 7 H2O + Hexadecanoate (n-C16:0) + 7 NAD+ → 8 Acetyl-CoA + AMP + 7 FADH2 + 7 H+ + 7 NADH + Diphosphate in the cytosol. Fatty acid oxidation (n-C16:0), no gene assigned.
- H2O + Phosphatidylethanolamine (dioctadecanoyl, n-C18:0) → 2-Acyl-sn-glycero-3-phosphoethanolamine (n-C18:0) + H+ + Octadecanoate (n-C18:0) in the cytosol. PLIPA1E180 (EC 3.1.1.32), no gene assigned.